# Fatty acid biosynthesis - Cohnella herbarum
KEGG pathway cheb00061
Organism: Cohnella herbarum (Prokaryotes > Bacteria > Bacilli > Cohnella)
Derived from the reference map by orthology, which does not show that the pathway is active here.
Class: Metabolism > Lipid metabolism

Fatty acid biosynthesis, elongation (module M00083, complete in this genome):
1) Acetyl-[acyl-carrier protein] + Malonyl-[acyl-carrier protein] => Acetoacetyl-[acp]. Acetyl-[acyl-carrier protein] + Malonyl-[acyl-carrier protein] <=> Acetoacetyl-[acp] + CO2 + Acyl-carrier protein (R04355, EC 2.3.1.179). Catalysed by 3-oxoacyl-[acyl-carrier-protein] synthase II: fabF (HH215_09730), fabF (HH215_24680).
2) Acetoacetyl-[acp] <=> (3R)-3-Hydroxybutanoyl-[acyl-carrier protein]. (3R)-3-Hydroxybutanoyl-[acyl-carrier protein] + NADP+ <=> Acetoacetyl-[acp] + NADPH + H+ (R04533, EC 1.1.1.100). Catalysed by 3-oxoacyl-[acyl-carrier protein] reductase: HH215_05105, HH215_06110, HH215_07005, HH215_09090, fabG (HH215_09740), HH215_12175, HH215_13795, HH215_19820, HH215_23560, HH215_27565.
3) (3R)-3-Hydroxybutanoyl-[acyl-carrier protein] <=> But-2-enoyl-[acyl-carrier protein]. (3R)-3-Hydroxybutanoyl-[acyl-carrier protein] <=> But-2-enoyl-[acyl-carrier protein] + H2O (R04428, EC 4.2.1.59). Catalysed by 3-hydroxyacyl-[acyl-carrier-protein] dehydratase: fabZ (HH215_20275).
4) But-2-enoyl-[acyl-carrier protein] <=> Butyryl-[acp]. Butyryl-[acp] + NAD+ <=> But-2-enoyl-[acyl-carrier protein] + NADH + H+ (R04429, EC 1.3.1.9). Catalysed by enoyl-[acyl-carrier protein] reductase I: fabI (HH215_17420); enoyl-[acyl-carrier protein] reductase / trans-2-enoyl-CoA reductase (NAD+): HH215_24975. Alternatively: Butyryl-[acp] + NADP+ <=> But-2-enoyl-[acyl-carrier protein] + NADPH + H+ (R04430, EC 1.3.1.10). Catalysed by enoyl-[acyl-carrier protein] reductase I: fabI.
5) Butyryl-[acp] + Malonyl-[acyl-carrier protein] => 3-Oxohexanoyl-[acp]. Butyryl-[acp] + Malonyl-[acyl-carrier protein] <=> 3-Oxohexanoyl-[acp] + CO2 + Acyl-carrier protein (R04952, EC 2.3.1.179). Catalysed by 3-oxoacyl-[acyl-carrier-protein] synthase II: fabF.
6) 3-Oxohexanoyl-[acp] <=> (3R)-3-Hydroxyhexanoyl-[acyl-carrier protein]. (3R)-3-Hydroxyhexanoyl-[acyl-carrier protein] + NADP+ <=> 3-Oxohexanoyl-[acp] + NADPH + H+ (R04953, EC 1.1.1.100). Catalysed by 3-oxoacyl-[acyl-carrier protein] reductase: HH215_05105, HH215_06110, HH215_07005, HH215_09090, fabG, HH215_12175, HH215_13795, HH215_19820, HH215_23560, HH215_27565.
7) (3R)-3-Hydroxyhexanoyl-[acyl-carrier protein] <=> trans-Hex-2-enoyl-[acp]. (3R)-3-Hydroxyhexanoyl-[acyl-carrier protein] <=> trans-Hex-2-enoyl-[acp] + H2O (R04954, EC 4.2.1.59). Catalysed by 3-hydroxyacyl-[acyl-carrier-protein] dehydratase: fabZ.
8) trans-Hex-2-enoyl-[acp] <=> Hexanoyl-[acp]. Hexanoyl-[acp] + NAD+ <=> trans-Hex-2-enoyl-[acp] + NADH + H+ (R04955, EC 1.3.1.9). Catalysed by enoyl-[acyl-carrier protein] reductase I: fabI; enoyl-[acyl-carrier protein] reductase / trans-2-enoyl-CoA reductase (NAD+): HH215_24975. Alternatively: Hexanoyl-[acp] + NADP+ <=> trans-Hex-2-enoyl-[acp] + NADPH + H+ (R04956, EC 1.3.1.10). Catalysed by enoyl-[acyl-carrier protein] reductase I: fabI.
9) Hexanoyl-[acp] + Malonyl-[acyl-carrier protein] => 3-Oxooctanoyl-[acp]. Hexanoyl-[acp] + Malonyl-[acyl-carrier protein] <=> 3-Oxooctanoyl-[acp] + CO2 + Acyl-carrier protein (R04957, EC 2.3.1.179). Catalysed by 3-oxoacyl-[acyl-carrier-protein] synthase II: fabF.
10) 3-Oxooctanoyl-[acp] <=> (3R)-3-Hydroxyoctanoyl-[acyl-carrier protein]. (3R)-3-Hydroxyoctanoyl-[acyl-carrier protein] + NADP+ <=> 3-Oxooctanoyl-[acp] + NADPH + H+ (R04536, EC 1.1.1.100). Catalysed by 3-oxoacyl-[acyl-carrier protein] reductase: HH215_05105, HH215_06110, HH215_07005, HH215_09090, fabG, HH215_12175, HH215_13795, HH215_19820, HH215_23560, HH215_27565.
11) (3R)-3-Hydroxyoctanoyl-[acyl-carrier protein] <=> trans-Oct-2-enoyl-[acp]. (3R)-3-Hydroxyoctanoyl-[acyl-carrier protein] <=> trans-Oct-2-enoyl-[acp] + H2O (R04537, EC 4.2.1.59). Catalysed by 3-hydroxyacyl-[acyl-carrier-protein] dehydratase: fabZ.
12) trans-Oct-2-enoyl-[acp] <=> Octanoyl-[acp]. Octanoyl-[acp] + NAD+ <=> trans-Oct-2-enoyl-[acp] + NADH + H+ (R04958, EC 1.3.1.9). Catalysed by enoyl-[acyl-carrier protein] reductase I: fabI; enoyl-[acyl-carrier protein] reductase / trans-2-enoyl-CoA reductase (NAD+): HH215_24975. Alternatively: Octanoyl-[acp] + NADP+ <=> trans-Oct-2-enoyl-[acp] + NADPH + H+ (R04959, EC 1.3.1.10). Catalysed by enoyl-[acyl-carrier protein] reductase I: fabI.
13) Octanoyl-[acp] + Malonyl-[acyl-carrier protein] => 3-Oxodecanoyl-[acp]. Octanoyl-[acp] + Malonyl-[acyl-carrier protein] <=> 3-Oxodecanoyl-[acp] + CO2 + Acyl-carrier protein (R04960, EC 2.3.1.179). Catalysed by 3-oxoacyl-[acyl-carrier-protein] synthase II: fabF.
14) 3-Oxodecanoyl-[acp] <=> (3R)-3-Hydroxydecanoyl-[acyl-carrier protein]. (3R)-3-Hydroxydecanoyl-[acyl-carrier protein] + NADP+ <=> 3-Oxodecanoyl-[acp] + NADPH (R04534, EC 1.1.1.100). Catalysed by 3-oxoacyl-[acyl-carrier protein] reductase: HH215_05105, HH215_06110, HH215_07005, HH215_09090, fabG, HH215_12175, HH215_13795, HH215_19820, HH215_23560, HH215_27565.
15) (3R)-3-Hydroxydecanoyl-[acyl-carrier protein] <=> trans-Dec-2-enoyl-[acp]. (3R)-3-Hydroxydecanoyl-[acyl-carrier protein] <=> trans-Dec-2-enoyl-[acp] + H2O (R04535, EC 4.2.1.59). Catalysed by 3-hydroxyacyl-[acyl-carrier-protein] dehydratase: fabZ.
16) trans-Dec-2-enoyl-[acp] <=> Decanoyl-[acp]. Decanoyl-[acp] + NAD+ <=> trans-Dec-2-enoyl-[acp] + NADH + H+ (R04961, EC 1.3.1.9). Catalysed by enoyl-[acyl-carrier protein] reductase I: fabI; enoyl-[acyl-carrier protein] reductase / trans-2-enoyl-CoA reductase (NAD+): HH215_24975. Alternatively: Decanoyl-[acp] + NADP+ <=> trans-Dec-2-enoyl-[acp] + NADPH + H+ (R04962, EC 1.3.1.10). Catalysed by enoyl-[acyl-carrier protein] reductase I: fabI.
17) Decanoyl-[acp] + Malonyl-[acyl-carrier protein] => 3-Oxododecanoyl-[acp]. Decanoyl-[acp] + Malonyl-[acyl-carrier protein] <=> 3-Oxododecanoyl-[acp] + CO2 + Acyl-carrier protein (R04963, EC 2.3.1.179). Catalysed by 3-oxoacyl-[acyl-carrier-protein] synthase II: fabF.
18) 3-Oxododecanoyl-[acp] <=> (3R)-3-Hydroxydodecanoyl-[acyl-carrier protein]. (3R)-3-Hydroxydodecanoyl-[acyl-carrier protein] + NADP+ <=> 3-Oxododecanoyl-[acp] + NADPH + H+ (R04964, EC 1.1.1.100). Catalysed by 3-oxoacyl-[acyl-carrier protein] reductase: HH215_05105, HH215_06110, HH215_07005, HH215_09090, fabG, HH215_12175, HH215_13795, HH215_19820, HH215_23560, HH215_27565.
19) (3R)-3-Hydroxydodecanoyl-[acyl-carrier protein] <=> trans-Dodec-2-enoyl-[acp]. (3R)-3-Hydroxydodecanoyl-[acyl-carrier protein] <=> trans-Dodec-2-enoyl-[acp] + H2O (R04965, EC 4.2.1.59). Catalysed by 3-hydroxyacyl-[acyl-carrier-protein] dehydratase: fabZ.
20) trans-Dodec-2-enoyl-[acp] <=> Dodecanoyl-[acyl-carrier protein]. Dodecanoyl-[acyl-carrier protein] + NAD+ <=> trans-Dodec-2-enoyl-[acp] + NADH + H+ (R04724, EC 1.3.1.9). Catalysed by enoyl-[acyl-carrier protein] reductase I: fabI; enoyl-[acyl-carrier protein] reductase / trans-2-enoyl-CoA reductase (NAD+): HH215_24975. Alternatively: Dodecanoyl-[acyl-carrier protein] + NADP+ <=> trans-Dodec-2-enoyl-[acp] + NADPH + H+ (R04725, EC 1.3.1.10). Catalysed by enoyl-[acyl-carrier protein] reductase I: fabI.
21) Dodecanoyl-[acyl-carrier protein] + Malonyl-[acyl-carrier protein] => 3-Oxotetradecanoyl-[acp]. Dodecanoyl-[acyl-carrier protein] + Malonyl-[acyl-carrier protein] <=> 3-Oxotetradecanoyl-[acp] + CO2 + Acyl-carrier protein (R04726, EC 2.3.1.179). Catalysed by 3-oxoacyl-[acyl-carrier-protein] synthase II: fabF.
22) 3-Oxotetradecanoyl-[acp] <=> (3R)-3-Hydroxytetradecanoyl-[acyl-carrier protein]. (3R)-3-Hydroxytetradecanoyl-[acyl-carrier protein] + NADP+ <=> 3-Oxotetradecanoyl-[acp] + NADPH + H+ (R04566, EC 1.1.1.100). Catalysed by 3-oxoacyl-[acyl-carrier protein] reductase: HH215_05105, HH215_06110, HH215_07005, HH215_09090, fabG, HH215_12175, HH215_13795, HH215_19820, HH215_23560, HH215_27565.
23) (3R)-3-Hydroxytetradecanoyl-[acyl-carrier protein] <=> trans-Tetradec-2-enoyl-[acp]. (3R)-3-Hydroxytetradecanoyl-[acyl-carrier protein] <=> trans-Tetradec-2-enoyl-[acp] + H2O (R04568, EC 4.2.1.59). Catalysed by 3-hydroxyacyl-[acyl-carrier-protein] dehydratase: fabZ.
24) trans-Tetradec-2-enoyl-[acp] <=> Tetradecanoyl-[acp]. Tetradecanoyl-[acp] + NAD+ <=> trans-Tetradec-2-enoyl-[acp] + NADH + H+ (R04966, EC 1.3.1.9). Catalysed by enoyl-[acyl-carrier protein] reductase I: fabI; enoyl-[acyl-carrier protein] reductase / trans-2-enoyl-CoA reductase (NAD+): HH215_24975. Alternatively: Tetradecanoyl-[acp] + NADP+ <=> trans-Tetradec-2-enoyl-[acp] + NADPH + H+ (R04967, EC 1.3.1.10). Catalysed by enoyl-[acyl-carrier protein] reductase I: fabI.
25) Tetradecanoyl-[acp] + Malonyl-[acyl-carrier protein] => 3-Oxohexadecanoyl-[acp]. Tetradecanoyl-[acp] + Malonyl-[acyl-carrier protein] <=> 3-Oxohexadecanoyl-[acp] + CO2 + Acyl-carrier protein (R04968, EC 2.3.1.179). Catalysed by 3-oxoacyl-[acyl-carrier-protein] synthase II: fabF.
26) 3-Oxohexadecanoyl-[acp] <=> (3R)-3-Hydroxypalmitoyl-[acyl-carrier protein]. (3R)-3-Hydroxypalmitoyl-[acyl-carrier protein] + NADP+ <=> 3-Oxohexadecanoyl-[acp] + NADPH + H+ (R04543, EC 1.1.1.100). Catalysed by 3-oxoacyl-[acyl-carrier protein] reductase: HH215_05105, HH215_06110, HH215_07005, HH215_09090, fabG, HH215_12175, HH215_13795, HH215_19820, HH215_23560, HH215_27565.
27) (3R)-3-Hydroxypalmitoyl-[acyl-carrier protein] <=> trans-Hexadec-2-enoyl-[acp]. (3R)-3-Hydroxypalmitoyl-[acyl-carrier protein] <=> trans-Hexadec-2-enoyl-[acp] + H2O (R04544, EC 4.2.1.59). Catalysed by 3-hydroxyacyl-[acyl-carrier-protein] dehydratase: fabZ.
28) trans-Hexadec-2-enoyl-[acp] <=> Hexadecanoyl-[acp]. Hexadecanoyl-[acp] + NAD+ <=> trans-Hexadec-2-enoyl-[acp] + NADH + H+ (R04969, EC 1.3.1.9). Catalysed by enoyl-[acyl-carrier protein] reductase I: fabI; enoyl-[acyl-carrier protein] reductase / trans-2-enoyl-CoA reductase (NAD+): HH215_24975. Alternatively: Hexadecanoyl-[acp] + NADP+ <=> trans-Hexadec-2-enoyl-[acp] + NADPH + H+ (R04970, EC 1.3.1.10). Catalysed by enoyl-[acyl-carrier protein] reductase I: fabI.

Fatty acid biosynthesis, initiation (module M00082, complete in this genome):
1) Acetyl-CoA <=> Malonyl-CoA. ATP + Acetyl-CoA + HCO3- <=> ADP + Orthophosphate + Malonyl-CoA (R00742, EC 6.4.1.2). Catalysed by acetyl-CoA carboxylase, biotin carboxylase subunit: accC (HH215_03250); acetyl-CoA carboxylase carboxyl transferase subunit alpha: HH215_12750; acetyl-CoA carboxylase carboxyl transferase subunit beta: HH215_12755; acetyl-CoA carboxylase biotin carboxyl carrier protein: accB (HH215_03245).
2) Malonyl-CoA => Malonyl-[acyl-carrier protein]. Malonyl-CoA + Acyl-carrier protein <=> CoA + Malonyl-[acyl-carrier protein] (R01626, EC 2.3.1.39). Catalysed by [acyl-carrier-protein] S-malonyltransferase: fabD (HH215_09745).
3) From the substrate of step 1: Acetyl-CoA => Acetyl-[acyl-carrier protein]. Reaction R01624. No gene is listed for this step.
4) Acetyl-[acyl-carrier protein] + Malonyl-[acyl-carrier protein] => Acetoacetyl-[acp]. Reaction R04355 (fabF), as in step 1 of module M00083.
* Alternative to steps 3-4: Acetyl-CoA + Malonyl-[acyl-carrier protein] => Acetoacetyl-[acp]. Acetyl-CoA + Malonyl-[acyl-carrier protein] <=> Acetoacetyl-[acp] + CoA + CO2 (R10707, EC 2.3.1.180). Catalysed by 3-oxoacyl-[acyl-carrier-protein] synthase III: HH215_07325, HH215_09750, HH215_13255, HH215_35500.

Further reactions:
* Hexadecanoic acid => Palmitoyl-CoA. ATP + Hexadecanoic acid + CoA <=> AMP + Palmitoyl-CoA + Diphosphate (R01280, EC 6.2.1.3). Catalysed by long-chain-fatty-acid---CoA ligase: HH215_28685.
* Acyl-[acyl-carrier protein] + Malonyl-[acyl-carrier protein] => 3-Oxoacyl-[acyl-carrier protein]. Acyl-[acyl-carrier protein] + Malonyl-[acyl-carrier protein] <=> 3-Oxoacyl-[acyl-carrier protein] + CO2 + Acyl-carrier protein (R02768, EC 2.3.1.179). Catalysed by 3-oxoacyl-[acyl-carrier-protein] synthase II: fabF.
* 3-Oxoacyl-[acyl-carrier protein] <=> (3R)-3-Hydroxyacyl-[acyl-carrier protein]. (3R)-3-Hydroxyacyl-[acyl-carrier protein] + NADP+ <=> 3-Oxoacyl-[acyl-carrier protein] + NADPH + H+ (R02767, EC 1.1.1.100). Catalysed by 3-oxoacyl-[acyl-carrier protein] reductase: HH215_05105, HH215_06110, HH215_07005, HH215_09090, fabG, HH215_12175, HH215_13795, HH215_19820, HH215_23560, HH215_27565.
* (3R)-3-Hydroxyacyl-[acyl-carrier protein] <=> trans-2,3-Dehydroacyl-[acyl-carrier protein]. (3R)-3-Hydroxyacyl-[acyl-carrier protein] <=> trans-2,3-Dehydroacyl-[acyl-carrier protein] + H2O (R10208, EC 4.2.1.59). Catalysed by 3-hydroxyacyl-[acyl-carrier-protein] dehydratase: fabZ.
* trans-2,3-Dehydroacyl-[acyl-carrier protein] <=> Acyl-[acyl-carrier protein]. Acyl-[acyl-carrier protein] + NAD+ <=> trans-2,3-Dehydroacyl-[acyl-carrier protein] + NADH + H+ (R01403, EC 1.3.1.9). Catalysed by enoyl-[acyl-carrier protein] reductase I: fabI; enoyl-[acyl-carrier protein] reductase / trans-2-enoyl-CoA reductase (NAD+): HH215_24975.
* trans-2,3-Dehydroacyl-[acyl-carrier protein] <=> Acyl-[acyl-carrier protein]. Acyl-[acyl-carrier protein] + NADP+ <=> trans-2,3-Dehydroacyl-[acyl-carrier protein] + NADPH + H+ (R01404, EC 1.3.1.10). Catalysed by enoyl-[acyl-carrier protein] reductase I: fabI.
* Hexadecanoyl-[acp] + Malonyl-[acyl-carrier protein] => 3-Oxostearoyl-[acp]. Hexadecanoyl-[acp] + Malonyl-[acyl-carrier protein] <=> 3-Oxostearoyl-[acp] + Acyl-carrier protein + CO2 (R07762, EC 2.3.1.179). Catalysed by 3-oxoacyl-[acyl-carrier-protein] synthase II: fabF.
* 3-Oxostearoyl-[acp] <=> (3R)-3-Hydroxyoctadecanoyl-[acyl-carrier protein]. 3-Oxostearoyl-[acp] + NADPH + H+ <=> (3R)-3-Hydroxyoctadecanoyl-[acyl-carrier protein] + NADP+ (R07763, EC 1.1.1.100). Catalysed by 3-oxoacyl-[acyl-carrier protein] reductase: HH215_05105, HH215_06110, HH215_07005, HH215_09090, fabG, HH215_12175, HH215_13795, HH215_19820, HH215_23560, HH215_27565.
* (3R)-3-Hydroxyoctadecanoyl-[acyl-carrier protein] <=> (2E)-Octadecenoyl-[acp]. (3R)-3-Hydroxyoctadecanoyl-[acyl-carrier protein] <=> (2E)-Octadecenoyl-[acp] + H2O (R07764, EC 2.3.1.-, 4.2.1.-). Catalysed by 3-hydroxyacyl-[acyl-carrier-protein] dehydratase: fabZ.
* (2E)-Octadecenoyl-[acp] <=> Octadecanoyl-[acyl-carrier protein]. (2E)-Octadecenoyl-[acp] + NADH + H+ <=> Octadecanoyl-[acyl-carrier protein] + NAD+ (R07765, EC 1.3.1.9). Catalysed by enoyl-[acyl-carrier protein] reductase I: fabI.
* Long-chain fatty acid => Long-chain acyl-CoA. ATP + Long-chain fatty acid + CoA <=> AMP + Diphosphate + Long-chain acyl-CoA (R00390, EC 6.2.1.3). Catalysed by long-chain-fatty-acid---CoA ligase: HH215_28685.

Modules complete in this genome:
* beta-Oxidation, acyl-CoA synthesis (M00086)
* Fatty acid biosynthesis, initiation (M00082)
* Fatty acid biosynthesis, elongation (M00083)
